DTTP biosynthesis in Caulobacter mirabilis

Class: Pyrimidine metabolism. Proteins placed by automatic annotation (unreviewed entries).

Member: thymidylate synthase (EC 2.1.1.45). Genes: thyA (CSW64_07645, A0A2D2AWF1)
  dUMP + (6R)-5,10-methylene-5,6,7,8-tetrahydrofolate = 7,8-dihydrofolate + dTMP [RHEA:12104]
